Glycolysis / Gluconeogenesis - Pyrococcus sp. ST04
KEGG pathway pys00010
Organism: Pyrococcus sp. ST04 (Prokaryotes > Archaea > Methanobacteriota > Pyrococcus)
Projected from a reference pathway through KEGG orthologs, so not all of it need apply to this organism.
Class: Metabolism > Carbohydrate metabolism

Glycolysis is the process of converting glucose into pyruvate and generating small amounts of ATP (energy) and NADH (reducing power). It is a central pathway that produces important precursor metabolites: six-carbon compounds of glucose-6P and fructose-6P and three-carbon compounds of glycerone-P, glyceraldehyde-3P, glycerate-3P, phosphoenolpyruvate, and pyruvate. Acetyl-CoA, another important precursor metabolite, is produced by oxidative decarboxylation of pyruvate. When the enzyme genes of this pathway are examined in completely sequenced genomes, the reaction steps of three-carbon compounds from glycerone-P to pyruvate form a conserved core module, which is found in almost all organisms and which sometimes contains operon structures in bacterial genomes. Gluconeogenesis is a synthesis pathway of glucose from noncarbohydrate precursors. It is essentially a reversal of glycolysis with minor variations of alternative paths.

Glycolysis (Embden-Meyerhof pathway), glucose => pyruvate (module M00001, complete in this genome)
(1) alpha-D-Glucose => alpha-D-Glucose 6-phosphate. alpha-D-Glucose + ADP <=> alpha-D-Glucose 6-phosphate + AMP (R09085, EC 2.7.1.147). Catalysed by ADP-dependent phosphofructokinase/glucokinase: Py04_0618, Py04_1537.
(2) alpha-D-Glucose 6-phosphate <=> D-Fructose 6-phosphate (R13199, EC 5.3.1.9). Catalysed by glucose-6-phosphate isomerase, archaeal: Py04_0350.
(3) D-Fructose 6-phosphate => D-Fructose 1,6-bisphosphate. ADP + D-Fructose 6-phosphate <=> AMP + D-Fructose 1,6-bisphosphate (R05805, EC 2.7.1.146). Catalysed by ADP-dependent phosphofructokinase/glucokinase: Py04_0618, Py04_1537.
(4) D-Fructose 1,6-bisphosphate <=> Glycerone phosphate + D-Glyceraldehyde 3-phosphate (R01068, EC 4.1.2.13). Catalysed by fructose 1,6-bisphosphate aldolase/phosphatase: Py04_0719; fructose-bisphosphate aldolase, class I: Py04_0181.
(5) Glycerone phosphate <=> D-Glyceraldehyde 3-phosphate. D-Glyceraldehyde 3-phosphate <=> Glycerone phosphate (R01015, EC 5.3.1.1). Catalysed by triosephosphate isomerase (TIM): Py04_0018.
(6) D-Glyceraldehyde 3-phosphate <=> 3-Phospho-D-glyceroyl phosphate. D-Glyceraldehyde 3-phosphate + Orthophosphate + NAD+ <=> 3-Phospho-D-glyceroyl phosphate + NADH + H+ (R01061, EC 1.2.1.59). Catalysed by glyceraldehyde-3-phosphate dehydrogenase (NAD(P)+) (phosphorylating): Py04_1761. Alternatively: D-Glyceraldehyde 3-phosphate + Orthophosphate + NADP+ <=> 3-Phospho-D-glyceroyl phosphate + NADPH + H+ (R01063, EC 1.2.1.59). Catalysed by glyceraldehyde-3-phosphate dehydrogenase (NAD(P)+) (phosphorylating): Py04_1761.
(7) 3-Phospho-D-glyceroyl phosphate <=> 3-Phospho-D-glycerate. ATP + 3-Phospho-D-glycerate <=> ADP + 3-Phospho-D-glyceroyl phosphate (R01512, EC 2.7.2.3). Catalysed by phosphoglycerate kinase: Py04_1009.
Alternative to steps 6-7: D-Glyceraldehyde 3-phosphate => 3-Phospho-D-glycerate. D-Glyceraldehyde 3-phosphate + H2O + 2 Oxidized ferredoxin <=> 3-Phospho-D-glycerate + 2 H+ + 2 Reduced ferredoxin (R07159, EC 1.2.7.6). Catalysed by glyceraldehyde-3-phosphate dehydrogenase (ferredoxin): Py04_0640.
(8) 3-Phospho-D-glycerate <=> 2-Phospho-D-glycerate. 2-Phospho-D-glycerate <=> 3-Phospho-D-glycerate (R01518, EC 5.4.2.12). Catalysed by 2,3-bisphosphoglycerate-independent phosphoglycerate mutase: Py04_0108.
(9) 2-Phospho-D-glycerate <=> Phosphoenolpyruvate. 2-Phospho-D-glycerate <=> Phosphoenolpyruvate + H2O (R00658, EC 4.2.1.11). Catalysed by enolase 1/2/3: Py04_0371, Py04_1522.
(10) Phosphoenolpyruvate => Pyruvate. ATP + Pyruvate <=> ADP + Phosphoenolpyruvate (R00200, EC 2.7.1.40). Catalysed by pyruvate kinase: Py04_1124.

Gluconeogenesis, oxaloacetate => fructose-6P (module M00003, complete in this genome)
(1) Oxaloacetate => Phosphoenolpyruvate. GTP + Oxaloacetate <=> GDP + Phosphoenolpyruvate + CO2 (R00431, EC 4.1.1.32). Catalysed by phosphoenolpyruvate carboxykinase (GTP): Py04_0438. Alternatively: ITP + Oxaloacetate <=> IDP + Phosphoenolpyruvate + CO2 (R00726, EC 4.1.1.32). Catalysed by phosphoenolpyruvate carboxykinase (GTP): Py04_0438.
(2) Phosphoenolpyruvate <=> 2-Phospho-D-glycerate. Reaction R00658 (Py04_0371, Py04_1522), as in step 9 of module M00001.
(3) 2-Phospho-D-glycerate <=> 3-Phospho-D-glycerate. Reaction R01518 (Py04_0108), as in step 8 of module M00001.
(4) 3-Phospho-D-glycerate <=> 3-Phospho-D-glyceroyl phosphate. Reaction R01512 (Py04_1009), as in step 7 of module M00001.
(5) 3-Phospho-D-glyceroyl phosphate <=> D-Glyceraldehyde 3-phosphate. Reaction R01061 (Py04_1761), as in step 6 of module M00001. Alternatively: Reaction R01063 (Py04_1761), as in step 6 of module M00001.
(6) D-Glyceraldehyde 3-phosphate <=> Glycerone phosphate. Reaction R01015 (Py04_0018), as in step 5 of module M00001.
(7) Glycerone phosphate + D-Glyceraldehyde 3-phosphate <=> D-Fructose 1,6-bisphosphate. Reaction R01068 (Py04_0719, Py04_0181), as in step 4 of module M00001.
(8) D-Fructose 1,6-bisphosphate => D-Fructose 6-phosphate. D-Fructose 1,6-bisphosphate + H2O <=> D-Fructose 6-phosphate + Orthophosphate (R00762, EC 3.1.3.11). Catalysed by fructose 1,6-bisphosphate aldolase/phosphatase: Py04_0719.

Further reactions
Pyruvate <=> Acetyl-CoA. 2 Reduced ferredoxin + Acetyl-CoA + CO2 + 2 H+ <=> 2 Oxidized ferredoxin + Pyruvate + CoA (R01196, EC 1.2.7.1, 1.2.7.11). Catalysed by pyruvate ferredoxin oxidoreductase alpha subunit: Py04_1077; pyruvate ferredoxin oxidoreductase beta subunit: Py04_1076; pyruvate ferredoxin oxidoreductase delta subunit: Py04_1078; 2-oxoglutarate/2-oxoacid ferredoxin oxidoreductase subunit alpha: Py04_1551, Py04_1554; 2-oxoglutarate/2-oxoacid ferredoxin oxidoreductase subunit beta: Py04_1550, Py04_1553; 2-oxoisovalerate/pyruvate ferredoxin oxidoreductase gamma subunit: Py04_1082.
beta-D-Glucose <=> beta-D-Glucose 6-phosphate. beta-D-Glucose + ADP <=> beta-D-Glucose 6-phosphate + AMP (R09086, EC 2.7.1.147). Catalysed by ADP-dependent phosphofructokinase/glucokinase: Py04_0618, Py04_1537.
alpha-D-Glucose 6-phosphate <=> beta-D-Glucose 6-phosphate (R02739, EC 5.3.1.9). Catalysed by glucose-6-phosphate isomerase, archaeal: Py04_0350.
alpha-D-Glucose 6-phosphate <=> beta-D-Fructose 6-phosphate (R02740, EC 5.3.1.9). Catalysed by glucose-6-phosphate isomerase, archaeal: Py04_0350.
Pyruvate <=> Phosphoenolpyruvate. ATP + Pyruvate + H2O <=> AMP + Phosphoenolpyruvate + Orthophosphate (R00199, EC 2.7.9.2). Catalysed by pyruvate, water dikinase: Py04_0173.
Acetyl-CoA => Acetate. ATP + Acetate + CoA <=> ADP + Acetyl-CoA + Orthophosphate (R00229, EC 6.2.1.13). Catalysed by acetate---CoA ligase (ADP-forming) subunit alpha: Py04_0387, Py04_0710, Py04_1410, Py04_1720; acetate---CoA ligase (ADP-forming) subunit beta: Py04_1668, Py04_1719.
D-Glucose 1-phosphate <=> alpha-D-Glucose 6-phosphate (R00959, EC 5.4.2.2). Catalysed by phosphomannomutase / phosphoglucomutase: Py04_0858.

Compounds on the reference map, across all species
Pyruvate; Acetyl-CoA; D-Glucose; Acetate; Oxaloacetate; Thiamin diphosphate; Phosphoenolpyruvate; Acetaldehyde; D-Fructose 6-phosphate; D-Glucose 1-phosphate; Glycerone phosphate; D-Glyceraldehyde 3-phosphate; (S)-Lactate; 3-Phospho-D-glycerate; beta-D-Glucose; 3-Phospho-D-glyceroyl phosphate; alpha-D-Glucose; D-Fructose 1,6-bisphosphate; Ethanol; 2-Phospho-D-glycerate; alpha-D-Glucose 6-phosphate; 2,3-Bisphospho-D-glycerate; beta-D-Glucose 6-phosphate; Salicin; 2-(alpha-Hydroxyethyl)thiamine diphosphate; Arbutin; Arbutin 6-phosphate; Salicin 6-phosphate; Enzyme N6-(lipoyl)lysine; Enzyme N6-(dihydrolipoyl)lysine; [Dihydrolipoyllysine-residue acetyltransferase] S-acetyldihydrolipoyllysine

Modules complete in this genome
Glycolysis, core module involving three-carbon compounds (M00002)
Gluconeogenesis, oxaloacetate => fructose-6P (M00003)
Glycolysis (Embden-Meyerhof pathway), glucose => pyruvate (M00001)
Pyruvate oxidation, pyruvate => acetyl-CoA (M00307)

Related pathways
Citrate cycle (TCA cycle); Pentose phosphate pathway; Starch and sucrose metabolism; Pyruvate metabolism; Propanoate metabolism; Carbon fixation by Calvin cycle
